Protein biosynthesis > mRNA quality control > NMD Nonsense-Mediated Decay > effector protein (SMG7)
Magnolia biondii, MapMan bin assignment (PLAZA 5.0)

Identifier: 17.3.2.6
Parent bin: Protein biosynthesis > mRNA quality control > NMD Nonsense-Mediated Decay

Genes assigned to this bin (2):
- MBI15_g24196_MAGBIO
- MBI14_g16108_MAGBIO
